One subsystem of EMBL GEMs Halomonas gudaonensis CGMCC 1 6133, a genome-scale metabolic model of Halomonas gudaonensis CGMCC 1 6133: 3 reactions and 2 genes.
The model file names no subsystems; reactions are grouped by the subsystem or pathway that their identifiers have in BiGG, VMH, KEGG or MetaCyc, so a group may be only a fragment of its pathway.

1. 5-Methylcytosine aminohydrolase, EC 3.5.4.1
   H+ + H2O + 5-Methylcytosine <-> Ammonium + Thymine  (cytosol)
   Genes: WP_089683514.1

2. Nicotinamide adenine dinucleotide phosphate cyclase
   NADP+ -> NMN + 3',5'-cyclic adenosine monophosphate-2'-phosphate  (cytosol)
   Genes: WP_089687558.1

3. 3',5'-cyclic adenylate-2'-phosphate 2'-phosphatase
   H2O + 3',5'-cyclic adenosine monophosphate-2'-phosphate -> CAMP + H+ + Phosphate  (cytosol)

Genes: WP_089683514.1, WP_089687558.1

Subsystem: Nucleotide Metabolism